Alpha-ribazole biosynthesis in Lysobacter enzymogenes

Class: Nucleoside biosynthesis. Proteins placed by automatic annotation (unreviewed entries).

Sub-pathway: alpha-ribazole from 5,6-dimethylbenzimidazole
Step 1 of 2: nicotinate-nucleotide--dimethylbenzimidazole phosphoribosyltransferase (EC 2.4.2.21). Genes: cobT (GLE_4083, A0A0S2DLY9)
  5,6-dimethylbenzimidazole + nicotinate beta-D-ribonucleotide = alpha-ribazole 5'-phosphate + nicotinate + H(+) [RHEA:11196]
